# Sdf2l1
Organism: Mus musculus (translated from human by orthology)
Evidence: text mining, prediction, high-throughput screens or automatic expansion of pathway diagrams; not curated as such by hand
Identifier: Q9ESP1
Protein name: Stromal cell-derived factor 2-like protein 1

Text-mined or predicted regulation:
1. Fos (Protein c-Fos) regulates transcription of Sdf2l1 [ENCODE-proximal, PAZAR, DoRothEA confidence D; PMID 20139302]
2. Transcription factors without a cited paper, each regulates transcription of Sdf2l1: Atf3, Bcl3, Bclaf1, Bdp1, Brf1, Brf2, Ccnt2, E2f4, E2f6, Elf1, Ep300, Fosl1, Gata1, Gata2, Gtf2b, Gtf2f1, Hdac2, Hmgn3, Irf1, Jun, Jund, Mafk, Max, Mxi1, Myc, Nelfe, Nfe2, Nfya, Nfyb, Nr2c2, Nrf1, Rad21, Setdb1, Sin3a, Sirt6, Six5, Smarca4, Smc3, Sp1, Spi1, Srf, Stat1, Tal1, Tbp, Trim28, Usf2, Xrcc4, Zbtb33, Zbtb7a, Zfp110, Zfp369, Znf263 [ENCODE-proximal]; Ctcf, Ets1 [ENCODE-proximal, PAZAR, DoRothEA confidence D]; Egr1, Gata3, Tfap2c [PAZAR, DoRothEA confidence D]; Irf3, Klf13, Rfx5, Tfdp1 [ReMap, DoRothEA confidence D]; Sp2 [ENCODE-proximal, ReMap, DoRothEA confidence D]